# RNA processing > RNA 3'-end processing > mRNA polyadenylation > Cleavage Factor I (CF-Im) complex > component CPFS6/CFIm68

Organism: Malus domestica
Source: MapMan bin assignment (PLAZA 5.0)

Genes assigned to this bin (4):
- MD03G1183300
- MD11G1200300
- MD13G1106000
- MD16G1106200

Identifier: 16.3.1.4.2
Parent bin: RNA processing > RNA 3'-end processing > mRNA polyadenylation > Cleavage Factor I (CF-Im) complex
